Organism: Selaginella moellendorffii
Source: MapMan bin assignment (PLAZA 5.0)

Genes assigned to this bin (3):
- SMO117G0072
- SMO364G0940
- SMO367G0496

MapMan bin: Enzyme classification > EC_4 lyases > EC_4.4 carbon-sulfur lyase
Identifier: 50.4.4
Parent bin: Enzyme classification > EC_4 lyases
